Vibrio_splendidus_S51_bc46__testmultiplegenomes_RAST_fbamodel_SEED_model (TheMEMOLab/SalmonMicrobialGenomeAtlas_SMGA): genome-scale metabolic model of Vibrio splendidus
File Vibrio_splendidus_S51_bc46__testmultiplegenomes.RAST.fbamodel.sbml in the GitHub repository TheMEMOLab/SalmonMicrobialGenomeAtlas_SMGA.

The model has 1430 reactions, 1357 metabolites and 1111 genes. Metabolites by compartment: cytosol_0 1103, extracellular_0 254.
The model file names no subsystems; reactions are grouped by the subsystem or pathway that their identifiers have in BiGG, VMH, KEGG or MetaCyc, so a group may be only a fragment of its pathway.

Subsystems (reactions, genes):
- Reactions with no subsystem: 317, 260
- Transport: 159, 242
- Exchange and demand reactions: 130, 0
- Purine metabolism: 87, 81
- Pyrimidine metabolism: 64, 39
- Fatty acid biosynthesis: 35, 26
- Glycine, serine and threonine metabolism: 30, 42
- Arginine and proline metabolism: 26, 37
- Porphyrin and chlorophyll metabolism: 25, 23
- Alanine, aspartate and glutamate metabolism: 23, 34
- Glycolysis / Gluconeogenesis: 21, 33
- Cysteine and methionine metabolism: 20, 20
- Phenylalanine, tyrosine and tryptophan biosynthesis: 20, 18
- Lipopolysaccharide biosynthesis: 20, 20
- Ubiquinone and other terpenoid-quinone biosynthesis: 18, 21
- Pentose phosphate pathway: 16, 21
- Histidine metabolism: 15, 17
- Fatty acid elongation: 14, 7
- Nicotinate and nicotinamide metabolism: 14, 21
- Folate biosynthesis: 14, 16
- Pyruvate metabolism: 13, 16
- Pantothenate and CoA biosynthesis: 13, 10
- Fatty Acid Degradation: 12, 8
- Glyoxylate and dicarboxylate metabolism: 12, 18
- Galactose metabolism: 12, 14
- Lysine biosynthesis: 12, 8
- Terpenoid backbone biosynthesis: 12, 9
- Citrate cycle (TCA cycle): 11, 10
- Valine, leucine and isoleucine biosynthesis: 11, 11
- Propanoate metabolism: 10, 13
- Vitamin B6 metabolism: 10, 8
- Pentose and glucuronate interconversions: 10, 13
- Thiamine metabolism: 10, 9
- Amino sugar and nucleotide sugar metabolism: 10, 12
- Riboflavin metabolism: 9, 10
- One carbon pool by folate: 9, 9
- Phenylalanine metabolism: 8, 15
- biotin biosynthesis I: 8, 13
- Nitrogen metabolism: 7, 9
- Peptidoglycan biosynthesis: 7, 5
- Starch and sucrose metabolism: 7, 8
- Valine, leucine and isoleucine degradation: 7, 7
- Methane metabolism: 6, 6
- Fructose and mannose metabolism: 6, 6
- Glutathione metabolism: 6, 13
- Biotin metabolism: 6, 5
- Glycerophospholipid metabolism: 5, 4
- superpathway of chorismate metabolism: 5, 5
- Streptomycin biosynthesis: 5, 1
- molybdenum cofactor biosynthesis: 5, 7
- Taurine and hypotaurine metabolism: 3, 5
- Carbon fixation in photosynthetic organisms: 3, 4
- Lysine degradation: 3, 4
- Glycerolipid metabolism: 3, 8
- Sulfur metabolism: 3, 6
- Tyrosine metabolism: 3, 4
- D-Glutamine and D-glutamate metabolism: 3, 3
- adenosylcobalamin biosynthesis II (aerobic): 3, 2
- glycerol-3-phosphate to cytochrome bo oxidase electron transfer: 2, 1
- Carbon fixation pathways in prokaryotes: 2, 5
- Butanoate metabolism: 2, 6
- aerobic respiration I (cytochrome c): 2, 13
- Lipid A-core biosynthesis (E. coli K-12): 2, 2
- Inositol phosphate metabolism: 2, 1
- Phosphonate and phosphinate metabolism: 2, 2
- Lipoic acid metabolism: 2, 1
- Tryptophan metabolism: 2, 1
- D-Alanine metabolism: 2, 2
- Benzoate degradation: 2, 3
- long-chain fatty acid activation: 2, 4
- beta-Alanine metabolism: 2, 5
- bis(guanylyl molybdenum cofactor) biosynthesis: 2, 1
- (aminomethyl)phosphonate degradation: 1, 2
- glycerol degradation I: 1, 1
- superoxide radicals degradation: 1, 2
- ATP biosynthesis: 1, 17
- superpathway of methylglyoxal degradation: 1, 1
- sedoheptulose bisphosphate bypass: 1, 1
- pentose phosphate pathway (oxidative branch) I: 1, 1
- methanogenesis from H2 and CO2: 1, 2
- Biosynthesis of siderophore group nonribosomal peptides: 1, 3
- S-adenosyl-L-methionine cycle I: 1, 1
- superpathway of (Kdo)2-lipid A biosynthesis: 1, 1
- 2-deoxy-D-glucose 6-phosphate degradation: 1, 1
- sporopollenin precursors biosynthesis: 1, 1
- Cyanoamino acid metabolism: 1, 2
- L-lysine biosynthesis I: 1, 1
- superpathway of phospholipid biosynthesis I (bacteria): 1, 1
- Ascorbate and aldarate metabolism: 1, 1
- rubber biosynthesis: 1, 1
- glycerol degradation V: 1, 1
- formaldehyde oxidation II (glutathione-dependent): 1, 1
- heterolactic fermentation: 1, 2
- Biosynthesis of unsaturated fatty acids: 1, 1
- ophiobolin F biosynthesis: 1, 1
- L-ascorbate degradation I (bacterial, anaerobic): 1, 2
- Aminobenzoate degradation: 1, 3
- superpathway of histidine, purine, and pyrimidine biosynthesis: 1, 1
- 9-decynoate biosynthesis: 1, 4
- muropeptide degradation: 1, 1
- superpathway of purine nucleotides de novo biosynthesis II: 1, 1
- beta-alanine biosynthesis II: 1, 1
- thiamine diphosphate biosynthesis I (E. coli): 1, 2
- base-degraded thiamine salvage: 1, 1
- thiazole biosynthesis II (aerobic bacteria): 1, 1
- L-lysine degradation VII: 1, 0
- prenylated FMNH2 biosynthesis: 1, 2
- biotin biosynthesis II: 1, 1
- thiazole biosynthesis I (facultative anaerobic bacteria): 1, 1
- guanylyl molybdenum cofactor biosynthesis: 1, 1
- pyruvate fermentation to acetate and lactate I: 1, 4
- S-methyl-5'-thioadenosine degradation III: 1, 2
- bis(tungstenpterin) cofactor biosynthesis: 1, 3
- methylerythritol phosphate pathway I: 1, 1
- UDP-N-acetyl-beta-L-fucosamine biosynthesis: 1, 1
- lipoate biosynthesis and incorporation III (Bacillus): 1, 1
- glycogen degradation I: 1, 1
- iron reduction and absorption: 1, 0

Biomass reaction GramNegativeBiomass auto biomass: 0.00280616 Menaquinone 8 + 0.00280616 fe3 + 0.00280616 NADP + 0.154519 L-Phenylalanine + 0.127801 L-Methionine + 0.219088 L-Glutamine + 0.0311453 Stearoylcardiolipin (B. subtilis) + 0.0792636 L-Histidine + 0.179456 L-Serine + 0.352233 L-Valine + 0.00280616 Ca2+ + 0.0250106 core oligosaccharide lipid A + 0.00280616 CoA + 0.0472019 L-Tryptophan + 0.00280616 TPP + 0.211073 L-Threonine + 0.0178801 dATP + 0.00280616 Cl- + 0.0908319 UTP + 0.00280616 Pyridoxal phosphate + 0.0311453 phosphatidylethanolamine dioctadecanoyl + 0.0841036 CTP + 0.00280616 Heme + 0.00280616 Spermidine + 0.200831 L-Aspartate + 0.0761465 L-Cysteine + 0.00280616 K+ + 0.00280616 S-Adenosyl-L-methionine + 0.0250106 Bactoprenyl diphosphate + 0.00280616 2-Demethylmenaquinone 8 + 0.00280616 Zn2+ + 0.00280616 Mn2+ + 0.200831 L-Asparagine + 0.0250106 Peptidoglycan polymer (n subunits) + 40.1102 ATP + 0.246697 L-Arginine + 0.00280616 Calomide + 0.00280616 Sulfate + 0.00280616 Mg + 0.0178801 TTP + 0.00280616 Putrescine + 0.0141631 dGTP + 0.00280616 NAD + 0.00280616 Riboflavin + 0.50987 Glycine + 0.219088 L-Glutamate + DNA replication + 0.120677 L-Tyrosine + 35.5403 H2O + 0.00280616 ACP + Protein biosynthesis + 0.0141631 dCTP + 0.285438 L-Lysine + 0.00280616 Tetrahydrofolate + 0.00280616 Ubiquinone-8 + 0.0311453 Phosphatidylglycerol dioctadecanoyl + 0.00280616 10-Formyltetrahydrofolate + 0.427934 L-Alanine + 0.00280616 Co2+ + 0.00280616 UDP-N-acetylglucosamine + 0.184355 L-Proline + 0.00280616 FMN + 0.135407 GTP + 0.00280616 Siroheme + 0.00280616 Fe2+ + 0.375389 L-Leucine + 0.241799 L-Isoleucine + 0.00280616 GSH + 0.00280616 FAD + 0.00280616 5-Methyltetrahydrofolate + RNA transcription + 0.00280616 BIOT + 0.00280616 Cu2+ => 0.484605 PPi + 0.00280616 Cobinamide + 40 H+ + 0.00280616 apo-ACP + 0.00280616 Dimethylbenzimidazole + Biomass + 0.0250106 Peptidoglycan polymer (n-1 subunits) + 39.9972 Phosphate + 40 ADP